A KEGG organism pathway
Organism: Petrotoga mobilis (Prokaryotes > Bacteria > Thermotogota > Petrotoga)
Genes are placed on KEGG's reference pathway by orthology. The organism may not use every step.

Reaction sequence 1
Step 1: IMP => Xanthosine 5'-phosphate. IMP + NAD+ + H2O <=> Xanthosine 5'-phosphate + NADH + H+ (R01130, EC 1.1.1.205). Catalysed by IMP dehydrogenase: Pmob_1904.
Step 2: Xanthosine 5'-phosphate => GMP. ATP + Xanthosine 5'-phosphate + Ammonia <=> AMP + Diphosphate + GMP (R01230, EC 6.3.5.2). Catalysed by GMP synthase (glutamine-hydrolysing): Pmob_0046. Alternatively: ATP + Xanthosine 5'-phosphate + L-Glutamine + H2O <=> AMP + Diphosphate + GMP + L-Glutamate (R01231, EC 6.3.5.2). Catalysed by GMP synthase (glutamine-hydrolysing): Pmob_0046.
Step 3: GMP <=> GDP. ATP + GMP <=> ADP + GDP (R00332, EC 2.7.4.8). Catalysed by guanylate kinase: Pmob_0100.
Step 4: GDP <=> GTP. ATP + GDP <=> ADP + GTP (R00330, EC 2.7.4.6). Catalysed by nucleoside-diphosphate kinase: Pmob_0907.

Reaction sequence 2
Step 1: IMP => N6-(1,2-Dicarboxyethyl)-AMP. GTP + IMP + L-Aspartate <=> GDP + Orthophosphate + N6-(1,2-Dicarboxyethyl)-AMP (R01135, EC 6.3.4.4). Catalysed by adenylosuccinate synthase: Pmob_1365.
Step 2: N6-(1,2-Dicarboxyethyl)-AMP => AMP. N6-(1,2-Dicarboxyethyl)-AMP <=> Fumarate + AMP (R01083, EC 4.3.2.2). Catalysed by adenylosuccinate lyase: Pmob_0219.
Step 3: AMP <=> ADP. ATP + AMP <=> 2 ADP (R00127, EC 2.7.4.3). Catalysed by adenylate kinase: Pmob_0769.
Step 4: ADP <=> ATP. ATP + NDP <=> ADP + Nucleoside triphosphate (R00331, EC 2.7.4.6). Catalysed by nucleoside-diphosphate kinase: Pmob_0907.

Reaction sequence 3 (genes listed for only part of it)
Step 1: 5-Phospho-alpha-D-ribose 1-diphosphate + L-Glutamine => 5-Phosphoribosylamine. Reaction R01072. No gene is listed for this step.
Step 2: 5-Phosphoribosylamine => 5'-Phosphoribosylglycinamide. ATP + 5-Phosphoribosylamine + Glycine <=> ADP + Orthophosphate + 5'-Phosphoribosylglycinamide (R04144, EC 6.3.4.13). Catalysed by phosphoribosylamine---glycine ligase: Pmob_1775.
Step 3: 5'-Phosphoribosylglycinamide => 5'-Phosphoribosyl-N-formylglycinamide. 10-Formyltetrahydrofolate + 5'-Phosphoribosylglycinamide <=> Tetrahydrofolate + 5'-Phosphoribosyl-N-formylglycinamide (R04325, EC 2.1.2.2). Catalysed by phosphoribosylglycinamide formyltransferase 1: Pmob_1778.
Step 4: 5'-Phosphoribosyl-N-formylglycinamide => 2-(Formamido)-N1-(5'-phosphoribosyl)acetamidine. ATP + 5'-Phosphoribosyl-N-formylglycinamide + L-Glutamine + H2O <=> ADP + Orthophosphate + 2-(Formamido)-N1-(5'-phosphoribosyl)acetamidine + L-Glutamate (R04463, EC 6.3.5.3). Catalysed by phosphoribosylformylglycinamidine synthase subunit PurS: Pmob_1957; phosphoribosylformylglycinamidine synthase subunit PurQ / glutaminase: Pmob_1958; phosphoribosylformylglycinamidine synthase subunit PurL: Pmob_1959.
Step 5: 2-(Formamido)-N1-(5'-phosphoribosyl)acetamidine => Aminoimidazole ribotide. ATP + 2-(Formamido)-N1-(5'-phosphoribosyl)acetamidine <=> ADP + Orthophosphate + Aminoimidazole ribotide (R04208, EC 6.3.3.1). Catalysed by phosphoribosylformylglycinamidine cyclo-ligase: Pmob_1779.
Step 6: Aminoimidazole ribotide => 5-Carboxyamino-1-(5-phospho-D-ribosyl)imidazole. Reaction R07404. No gene is listed for this step.
Step 7: 5-Carboxyamino-1-(5-phospho-D-ribosyl)imidazole <=> 1-(5-Phospho-D-ribosyl)-5-amino-4-imidazolecarboxylate (R07405, EC 5.4.99.18). Catalysed by 5-(carboxyamino)imidazole ribonucleotide mutase: Pmob_1955.
Step 8: 1-(5-Phospho-D-ribosyl)-5-amino-4-imidazolecarboxylate <=> 1-(5'-Phosphoribosyl)-5-amino-4-(N-succinocarboxamide)-imidazole. ATP + 1-(5-Phospho-D-ribosyl)-5-amino-4-imidazolecarboxylate + L-Aspartate <=> ADP + Orthophosphate + 1-(5'-Phosphoribosyl)-5-amino-4-(N-succinocarboxamide)-imidazole (R04591, EC 6.3.2.6). Catalysed by phosphoribosylaminoimidazole-succinocarboxamide synthase: Pmob_1956.
Step 9: 1-(5'-Phosphoribosyl)-5-amino-4-(N-succinocarboxamide)-imidazole <=> 1-(5'-Phosphoribosyl)-5-amino-4-imidazolecarboxamide. 1-(5'-Phosphoribosyl)-5-amino-4-(N-succinocarboxamide)-imidazole <=> Fumarate + 1-(5'-Phosphoribosyl)-5-amino-4-imidazolecarboxamide (R04559, EC 4.3.2.2). Catalysed by adenylosuccinate lyase: Pmob_0219.
Step 10: 1-(5'-Phosphoribosyl)-5-amino-4-imidazolecarboxamide => 1-(5'-Phosphoribosyl)-5-formamido-4-imidazolecarboxamide. 10-Formyltetrahydrofolate + 1-(5'-Phosphoribosyl)-5-amino-4-imidazolecarboxamide <=> Tetrahydrofolate + 1-(5'-Phosphoribosyl)-5-formamido-4-imidazolecarboxamide (R04560, EC 2.1.2.3). Catalysed by phosphoribosylaminoimidazolecarboxamide formyltransferase / IMP cyclohydrolase: Pmob_1660, Pmob_1777.
Step 11: 1-(5'-Phosphoribosyl)-5-formamido-4-imidazolecarboxamide <=> IMP. IMP + H2O <=> 1-(5'-Phosphoribosyl)-5-formamido-4-imidazolecarboxamide (R01127, EC 3.5.4.10). Catalysed by phosphoribosylaminoimidazolecarboxamide formyltransferase / IMP cyclohydrolase: Pmob_1660, Pmob_1777.

Reaction sequence 4
Step 1: ADP => dADP. dADP + Thioredoxin disulfide + H2O <=> Thioredoxin + ADP (R02017, EC 1.17.4.1). Catalysed by ribonucleoside-diphosphate reductase alpha chain: Pmob_1872.
Step 2: dADP <=> dATP. ATP + dADP <=> ADP + dATP (R01137, EC 2.7.4.6). Catalysed by nucleoside-diphosphate kinase: Pmob_0907.
Step 3: New starting compound: GDP => dGDP. dGDP + Thioredoxin disulfide + H2O <=> GDP + Thioredoxin (R02019, EC 1.17.4.1). Catalysed by ribonucleoside-diphosphate reductase alpha chain: Pmob_1872.
Step 4: dGDP <=> dGTP. ATP + dGDP <=> ADP + dGTP (R01857, EC 2.7.4.6). Catalysed by nucleoside-diphosphate kinase: Pmob_0907.
Step 5: New starting compound: CDP => dCDP. dCDP + Thioredoxin disulfide + H2O <=> Thioredoxin + CDP (R02024, EC 1.17.4.1). Catalysed by ribonucleoside-diphosphate reductase alpha chain: Pmob_1872.
Step 6: dCDP => dCTP. ATP + dCDP <=> ADP + dCTP (R02326, EC 2.7.4.6). Catalysed by nucleoside-diphosphate kinase: Pmob_0907.
Step 7: New starting compound: UDP => dUDP. dUDP + Thioredoxin disulfide + H2O <=> Thioredoxin + UDP (R02018, EC 1.17.4.1). Catalysed by ribonucleoside-diphosphate reductase alpha chain: Pmob_1872.
Step 8: dUDP => dUTP. ATP + dUDP <=> ADP + dUTP (R02331, EC 2.7.4.6). Catalysed by nucleoside-diphosphate kinase: Pmob_0907.

Reaction sequence 5 (genes listed for only part of it)
Step 1: GMP => Guanosine. GMP + H2O <=> Guanosine + Orthophosphate (R01227, EC 3.1.3.5). Catalysed by 5'/3'-nucleotidase: Pmob_0048; 5'-nucleotidase / UDP-sugar diphosphatase: Pmob_0601.
Step 2: Guanosine <=> Guanine. Guanosine + Orthophosphate <=> Guanine + alpha-D-Ribose 1-phosphate (R02147, EC 2.4.2.1). Catalysed by purine-nucleoside phosphorylase: Pmob_1371, Pmob_0573.
Step 3: Guanine => Xanthine. Reaction R01676. No gene is listed for this step.
Step 4: Xanthine => Urate. Xanthine + NAD+ + H2O <=> Urate + NADH + H+ (R02103, EC 1.17.1.4). Catalysed by xanthine dehydrogenase FAD-binding subunit: Pmob_1733, Pmob_1738.

Further reactions
- IMP => Inosine. IMP + H2O <=> Inosine + Orthophosphate (R01126, EC 3.1.3.5). Catalysed by 5'/3'-nucleotidase: Pmob_0048; 5'-nucleotidase / UDP-sugar diphosphatase: Pmob_0601.
- AMP => Adenosine. AMP + H2O <=> Adenosine + Orthophosphate (R00183, EC 3.1.3.5). Catalysed by 5'/3'-nucleotidase: Pmob_0048; 5'-nucleotidase / UDP-sugar diphosphatase: Pmob_0601.
- Inosine <=> Hypoxanthine. Inosine + Orthophosphate <=> Hypoxanthine + alpha-D-Ribose 1-phosphate (R01863, EC 2.4.2.1). Catalysed by purine-nucleoside phosphorylase: Pmob_1371, Pmob_0573.
- Hypoxanthine => Xanthine. Hypoxanthine + NAD+ + H2O <=> Xanthine + NADH + H+ (R01768, EC 1.17.1.4). Catalysed by xanthine dehydrogenase FAD-binding subunit: Pmob_1733, Pmob_1738.
- D-Ribose 5-phosphate => 5-Phospho-alpha-D-ribose 1-diphosphate. ATP + D-Ribose 5-phosphate <=> AMP + 5-Phospho-alpha-D-ribose 1-diphosphate (R01049, EC 2.7.6.1). Catalysed by ribose-phosphate pyrophosphokinase: Pmob_1453.
- 1-(5'-Phosphoribosyl)-5-amino-4-imidazolecarboxamide <=> 5-Amino-4-imidazolecarboxyamide. 1-(5'-Phosphoribosyl)-5-amino-4-imidazolecarboxamide + Diphosphate <=> 5-Amino-4-imidazolecarboxyamide + 5-Phospho-alpha-D-ribose 1-diphosphate (R04378, EC 2.4.2.7). Catalysed by adenine phosphoribosyltransferase: Pmob_1065.
- Adenine => Hypoxanthine. Adenine + H2O <=> Hypoxanthine + Ammonia (R01244, EC 3.5.4.2). Catalysed by adenine deaminase: Pmob_1744.
- Hypoxanthine => IMP. IMP + Diphosphate <=> Hypoxanthine + 5-Phospho-alpha-D-ribose 1-diphosphate (R01132, EC 2.4.2.8). Catalysed by hypoxanthine phosphoribosyltransferase: Pmob_1370.
- Adenine <=> Deoxyadenosine. Deoxyadenosine + Orthophosphate <=> Adenine + 2-Deoxy-D-ribose 1-phosphate (R02557, EC 2.4.2.1). Catalysed by purine-nucleoside phosphorylase: Pmob_1371, Pmob_0573.
- dAMP <=> dADP. ATP + dAMP <=> ADP + dADP (R01547, EC 2.7.4.3). Catalysed by adenylate kinase: Pmob_0769.
- dAMP <=> Deoxyadenosine. dAMP + H2O <=> Deoxyadenosine + Orthophosphate (R02088, EC 3.1.3.5). Catalysed by 5'/3'-nucleotidase: Pmob_0048; 5'-nucleotidase / UDP-sugar diphosphatase: Pmob_0601.
- Deoxyinosine <=> Hypoxanthine. Deoxyinosine + Orthophosphate <=> Hypoxanthine + 2-Deoxy-D-ribose 1-phosphate (R02748, EC 2.4.2.1). Catalysed by purine-nucleoside phosphorylase: Pmob_1371, Pmob_0573.
- AMP <=> Adenine. AMP + Diphosphate <=> Adenine + 5-Phospho-alpha-D-ribose 1-diphosphate (R00190, EC 2.4.2.7). Catalysed by adenine phosphoribosyltransferase: Pmob_1065.
- Adenosine <=> Adenine. Adenosine + Orthophosphate <=> Adenine + alpha-D-Ribose 1-phosphate (R01561, EC 2.4.2.1). Catalysed by purine-nucleoside phosphorylase: Pmob_1371, Pmob_0573.
- Xanthine => Xanthosine 5'-phosphate. Xanthosine 5'-phosphate + Diphosphate <=> Xanthine + 5-Phospho-alpha-D-ribose 1-diphosphate (R02142, EC 2.4.2.8). Catalysed by hypoxanthine phosphoribosyltransferase: Pmob_1370.
- Xanthosine 5'-phosphate => Xanthosine. Xanthosine 5'-phosphate + H2O <=> Xanthosine + Orthophosphate (R02719, EC 3.1.3.5). Catalysed by 5'/3'-nucleotidase: Pmob_0048; 5'-nucleotidase / UDP-sugar diphosphatase: Pmob_0601.
- Xanthosine <=> Xanthine. Xanthosine + Orthophosphate <=> Xanthine + alpha-D-Ribose 1-phosphate (R02297, EC 2.4.2.1). Catalysed by purine-nucleoside phosphorylase: Pmob_1371, Pmob_0573.
- Carbamoyl phosphate => HCO3- + Ammonia. ATP + Ammonia + HCO3- <=> ADP + Carbamoyl phosphate + H2O (R00150, EC 2.7.2.2). Catalysed by carbamate kinase: Pmob_0069.
- ATP => ADP. ATP + H2O <=> ADP + Orthophosphate (R00086, EC 3.6.1.15). Catalysed by nucleoside-triphosphatase: Pmob_1742.
- ATP => AMP. ATP + H2O <=> AMP + Diphosphate (R00087, EC 3.6.1.9). Catalysed by nucleoside triphosphate diphosphatase: Pmob_1062.
- ATP => dATP. ATP + Formate <=> dATP + CO2 + H2O (R11634, EC 1.1.98.6). Catalysed by ribonucleoside-triphosphate reductase (formate): Pmob_0978.
- Guanine => GMP. GMP + Diphosphate <=> Guanine + 5-Phospho-alpha-D-ribose 1-diphosphate (R01229, EC 2.4.2.8). Catalysed by hypoxanthine phosphoribosyltransferase: Pmob_1370.
- dGTP => dGMP. dGTP + H2O <=> dGMP + Diphosphate (R01855, EC 3.6.1.-). Catalysed by XTP/dITP diphosphohydrolase: Pmob_1909.
- dGMP <=> Deoxyguanosine. dGMP + H2O <=> Deoxyguanosine + Orthophosphate (R01968, EC 3.1.3.5). Catalysed by 5'/3'-nucleotidase: Pmob_0048; 5'-nucleotidase / UDP-sugar diphosphatase: Pmob_0601.
- dGMP <=> dGDP. ATP + dGMP <=> ADP + dGDP (R02090, EC 2.7.4.8). Catalysed by guanylate kinase: Pmob_0100.
- N6-Succino-2-amino-2'-deoxyadenylate => dZMP. N6-Succino-2-amino-2'-deoxyadenylate <=> dZMP + Fumarate (R12851, EC 4.3.2.2). Catalysed by adenylosuccinate lyase: Pmob_0219.
- dZMP => dZDP. dZMP + ATP <=> dZDP + ADP (R12852, EC 2.7.4.8). Catalysed by guanylate kinase: Pmob_0100.
- dZDP => dZTP. dZDP + ATP <=> dZTP + ADP (R12853, EC 2.7.4.6). Catalysed by nucleoside-diphosphate kinase: Pmob_0907.
- Deoxyguanosine <=> Guanine. Deoxyguanosine + Orthophosphate <=> Guanine + 2-Deoxy-D-ribose 1-phosphate (R01969, EC 2.4.2.1). Catalysed by purine-nucleoside phosphorylase: Pmob_1371, Pmob_0573.
- GTP => GMP. GTP + H2O <=> GMP + Diphosphate (R00426, EC 3.6.1.9). Catalysed by nucleoside triphosphate diphosphatase: Pmob_1062.
- GTP => Guanosine 3'-diphosphate 5'-triphosphate. ATP + GTP <=> AMP + Guanosine 3'-diphosphate 5'-triphosphate (R00429, EC 2.7.6.5). Catalysed by GTP diphosphokinase / guanosine-3',5'-bis(diphosphate) 3'-diphosphatase: Pmob_1933.
- Guanosine 3'-diphosphate 5'-triphosphate <=> Guanosine 3',5'-bis(diphosphate). Guanosine 3'-diphosphate 5'-triphosphate + H2O <=> Guanosine 3',5'-bis(diphosphate) + Orthophosphate (R03409, EC 3.6.1.11, 3.6.1.40). Catalysed by exopolyphosphatase / guanosine-5'-triphosphate,3'-diphosphate pyrophosphatase: Pmob_0465.
- Guanosine 3',5'-bis(diphosphate) <=> GDP. Guanosine 3',5'-bis(diphosphate) + H2O <=> GDP + Diphosphate (R00336, EC 3.1.7.2). Catalysed by GTP diphosphokinase / guanosine-3',5'-bis(diphosphate) 3'-diphosphatase: Pmob_1933.
- GTP => dGTP. GTP + Formate <=> dGTP + CO2 + H2O (R11633, EC 1.1.98.6). Catalysed by ribonucleoside-triphosphate reductase (formate): Pmob_0978.
- IDP <=> ITP. ATP + IDP <=> ADP + ITP (R00722, EC 2.7.4.6). Catalysed by nucleoside-diphosphate kinase: Pmob_0907.
- ITP => IMP. ITP + H2O <=> IMP + Diphosphate (R00720, EC 3.6.1.66). Catalysed by XTP/dITP diphosphohydrolase: Pmob_1909; nucleoside triphosphate diphosphatase: Pmob_1062.
- ADP-ribose => D-Ribose 5-phosphate. ADP-ribose + H2O <=> AMP + D-Ribose 5-phosphate (R01054, EC 3.6.1.13, 3.6.1.-). Catalysed by ADP-ribose diphosphatase: Pmob_1829.
- alpha-D-Ribose 1-phosphate <=> D-Ribose 5-phosphate (R01057, EC 5.4.2.2). Catalysed by phosphoglucomutase: Pmob_1761, Pmob_1857.
- XTP => Xanthosine 5'-phosphate. XTP + H2O <=> Xanthosine 5'-phosphate + Diphosphate (R02720, EC 3.6.1.66). Catalysed by XTP/dITP diphosphohydrolase: Pmob_1909.
- dIDP <=> dITP. ATP + dIDP <=> ADP + dITP (R03530, EC 2.7.4.6). Catalysed by nucleoside-diphosphate kinase: Pmob_0907.
- dITP => 2'-Deoxyinosine 5'-phosphate. dITP + H2O <=> 2'-Deoxyinosine 5'-phosphate + Diphosphate (R03531, EC 3.6.1.66). Catalysed by XTP/dITP diphosphohydrolase: Pmob_1909.
- 2',3'-Cyclic AMP => 3'-AMP. 2',3'-Cyclic AMP + H2O <=> 3'-AMP (R03537, EC 3.1.4.16). Catalysed by 2',3'-cyclic-nucleotide 2'-phosphodiesterase / 3'-nucleotidase: Pmob_0600.
- 3'-AMP => Adenosine. 3'-AMP + H2O <=> Adenosine + Orthophosphate (R01562, EC 3.1.3.6). Catalysed by 2',3'-cyclic-nucleotide 2'-phosphodiesterase / 3'-nucleotidase: Pmob_0600; 5'/3'-nucleotidase: Pmob_0048.
- 2',3'-Cyclic GMP => Guanosine 3'-phosphate. 2',3'-Cyclic GMP + H2O <=> Guanosine 3'-phosphate (R05135, EC 3.1.4.16). Catalysed by 2',3'-cyclic-nucleotide 2'-phosphodiesterase / 3'-nucleotidase: Pmob_0600.
- Guanosine 3'-phosphate => Guanosine. Guanosine 3'-phosphate + H2O <=> Guanosine + Orthophosphate (R02148, EC 3.1.3.6). Catalysed by 2',3'-cyclic-nucleotide 2'-phosphodiesterase / 3'-nucleotidase: Pmob_0600; 5'/3'-nucleotidase: Pmob_0048.
- Sulfate => Adenylyl sulfate. ATP + Sulfate <=> Diphosphate + Adenylyl sulfate (R00529, EC 2.7.7.4). Catalysed by sulfate adenylyltransferase: Pmob_0713.
- Adenylyl sulfate => 3'-Phosphoadenylyl sulfate. ATP + Adenylyl sulfate <=> ADP + 3'-Phosphoadenylyl sulfate (R00509, EC 2.7.1.25). Catalysed by adenylylsulfate kinase: Pmob_0712.

This pathway is Purine metabolism - Petrotoga mobilis.
KEGG pathway pmo00230
Class: Metabolism > Nucleotide metabolism

Modules complete in this genome
- Adenine ribonucleotide biosynthesis, IMP => ADP,ATP (M00049)
- Guanine ribonucleotide biosynthesis, IMP => GDP,GTP (M00050)
- PRPP biosynthesis, ribose-5P => PRPP (M00005)
